16S rRNA modification in Halovenus salina JCM 30072

Genome GCF_026410925.1 (Euryarchaeota); 7 of 16 orthologous groups present.

- RsmA, 16S rRNA A1518 and A1519 N6-dimethyltransferase RsmA/KsgA/DIM1 (COG0030; EC 2.1.1.182): OSC37_RS16260 (WP_267162480.1, 283 aa)
- RsmB, 16S rRNA C967 or C1407 C5-methylase, RsmB/RsmF family (COG0144; EC 2.1.1.176): OSC37_RS12785 (WP_267161826.1, 303 aa)
- RsmC, 16S rRNA G1207 or 23S rRNA G1835 methylase RsmC/RlmG (COG2813; EC 2.1.1.172;EC 2.1.1.174): OSC37_RS03570 (WP_267163233.1, 370 aa)
- Nop10, rRNA maturation protein Nop10 (COG2260): OSC37_RS05260 (WP_267163547.1, 60 aa)
- Tsr3, rRNA processing protein Tsr3, pseudoU aminocarboxypropyltransferase (COG2042; EC 2.5.1.-): OSC37_RS05655 (WP_267163623.1, 163 aa)
- GAR1, rRNA processing protein Gar1 (COG3277): OSC37_RS02595 (WP_267163046.1, 75 aa)
- RlmE, 16S rRNA U1369 methylase RlmE/FtsJ (COG0293): OSC37_RS03430 (WP_267163206.1, 261 aa)
Not found in this genome: RsmD (COG0742), RsmE (COG1385), RsmG (COG0357), RmsH (COG0275), RsmI (COG0313), RimM (COG0806), RsuA (COG1187), IMP4 (COG2136), YbeY (COG0319)
